MapMan bin: Protein homeostasis > proteolysis > serine-type peptidase activities > mitochondrion Clp-type protease complex > substrate adaptor (PDIP38-like)
Species: Lotus japonicus
Database: MapMan bin assignment (MapMan store resource 543)
Identifier: 19.4.2.8.3
Parent bin: Protein homeostasis > proteolysis > serine-type peptidase activities > mitochondrion Clp-type protease complex

Genes assigned to this bin (2):
- lotjagi4g1v0232400
- lotjagi1g1v0179100
